Heme O biosynthesis in Marinobacter zhejiangensis

Class: Porphyrin-containing compound metabolism. Proteins placed by automatic annotation (unreviewed entries).

Sub-pathway: heme O from protoheme
Step 1 of 1: heme o synthase (EC 2.5.1.141). Genes: cyoE (SAMN04487963_0659, A0A1I4LTU0)
  heme b + (2E,6E)-farnesyl diphosphate + H2O = Fe(II)-heme o + diphosphate [RHEA:28070]
